MapMan bin: Vesicle trafficking > post-Golgi trafficking > vacuolar protein sorting > regulatory factor (COV1)
Species: Durio zibethinus
Database: MapMan bin assignment (PLAZA 5.0)
Identifier: 22.3.3.3
Parent bin: Vesicle trafficking > post-Golgi trafficking > vacuolar protein sorting

Genes assigned to this bin (9):
- Duzib041G0098
- Duzib041G0338
- Duzib093G1391
- Duzib147G1563
- Duzib150G0807
- Duzib168G1338
- Duzib187G1070
- Duzib187G1528
- Duzib264G0114
